Bile acid biosynthesis in Ficedula albicollis

Class: Lipid metabolism. Proteins placed by automatic annotation (unreviewed entries).

Member: cholesterol 7alpha-monooxygenase (EC 1.14.14.23). Genes: CYP7A1 (U3K6Y0)
  cholesterol + reduced [NADPH--hemoprotein reductase] + O2 = 7alpha-hydroxycholesterol + oxidized [NADPH--hemoprotein reductase] + H2O + H(+) [RHEA:21812]
